A KEGG organism pathway
Organism: Vreelandella alkaliphila (Prokaryotes > Bacteria > other Gammaproteobacteria > Vreelandella)
The steps and any description are KEGG's general ones. This genome's genes are matched to them by orthology.

Reactions
* Phosphonoacetaldehyde => Acetaldehyde. Phosphonoacetaldehyde + H2O <=> Acetaldehyde + Orthophosphate (R00747, EC 3.11.1.1). Catalysed by phosphonoacetaldehyde hydrolase: CUU95_08160.
* 2-Aminoethylphosphonate => Phosphonoacetaldehyde. 2-Aminoethylphosphonate + Pyruvate <=> Phosphonoacetaldehyde + L-Alanine (R04152, EC 2.6.1.37). Catalysed by 2-aminoethylphosphonate-pyruvate transaminase: CUU95_08155.

Name of this pathway: Phosphonate and phosphinate metabolism - Vreelandella alkaliphila
KEGG pathway halk00440
Class: Metabolism > Metabolism of other amino acids
